RNA polymerase - Vibrio tapetis subsp. tapetis
KEGG pathway vta03020
Organism: Vibrio tapetis subsp. tapetis (Prokaryotes > Bacteria > other Gammaproteobacteria > Vibrio)
Derived from the reference map by orthology, which does not show that the pathway is active here.
Class: Genetic Information Processing > Transcription

Genes
* rpoB (A2920): DNA-directed RNA polymerase beta chain (Transcriptase beta chain) (RNA polymerase beta subunit) [K03043; EC 2.7.7.6]
* rpoC (A2919): DNA-directed RNA polymerase beta' chain (Transcriptase beta' chain) (RNA polymerase beta' subunit) [K03046; EC 2.7.7.6]
* rpoA (A2783): RNA polymerase, alpha subunit [K03040; EC 2.7.7.6]
* rpoZ (A3090): RNA polymerase, omega subunit [K03060; EC 2.7.7.6]
